Regulon: Vradi04g04620 targets
Species: Vigna radiata
Database: PlantRegMap
Method: promoter scan with the factor's binding motif, no further support

Genes with the motif in their promoter (646):
Vradi11g06400, Vradi05g12600, Vradi09g07980, Vradi07g07670, Vradi08g14580, Vradi0007s00480, Vradi05g04690, Vradi10g13500, Vradi09g08260, Vradi05g02110, Vradi0183s00160, Vradi07g31200, Vradi07g16390, Vradi07g07830, Vradi07g06980, Vradi0393s00130, Vradi11g06270, Vradi04g08590, Vradi07g14720, Vradi06g12750, Vradi11g08900, Vradi0227s00010, Vradi04g02960, Vradi06g06520, Vradi06g06650,
Vradi03g01280, Vradi01g08790, Vradi08g08220, Vradi0051s00030, Vradi0201s00070, Vradi07g27980, Vradi06g15370, Vradi04g09360, Vradi05g21550, Vradi01g01030, Vradi0178s00050, Vradi07g22280, Vradi09g06950, Vradi09g03100, Vradi0450s00080, Vradi02g13460, Vradi06g11670, Vradi0100s00390, Vradi07g10410, Vradi0293s00040, Vradi09g07690, Vradi10g03170, Vradi05g02710, Vradi08g03750, Vradi03g03820,
Vradi08g00750, Vradi05g16130, Vradi05g04560, Vradi04g04970, Vradi08g14620, Vradi06g04160, Vradi02g07530, Vradi10g06770, Vradi04g09800, Vradi04g08740, Vradi0122s00380, Vradi05g21010, Vradi01g10390, Vradi02g10540, Vradi07g07600, Vradi08g05440, Vradi11g12930, Vradi06g10370, Vradi04g05420, Vradi06g12140, Vradi03g06420, Vradi07g03640, Vradi01g04640, Vradi05g18600, Vradi05g03920,
Vradi10g10230, Vradi06g16040, Vradi10g04460, Vradi0403s00060, Vradi0153s00050, Vradi02g07420, Vradi07g31440, Vradi05g15140, Vradi01g07700, Vradi09g04230, Vradi07g30260, Vradi0147s00070, Vradi07g08770, Vradi0729s00010, Vradi02g02770, Vradi08g06960, Vradi03g09990, Vradi01g05020, Vradi06g01200, Vradi07g26930, Vradi08g06550, Vradi02g10780, Vradi0134s00140, Vradi08g02470, Vradi10g09110,
Vradi0169s00050, Vradi0167s00180, Vradi09g06370, Vradi0133s00380, Vradi0048s00230, Vradi01g07770, Vradi08g07030, Vradi0129s00270, Vradi08g00950, Vradi08g16770, Vradi03g04880, Vradi0160s00300, Vradi10g03790, Vradi07g04430, Vradi0347s00060, Vradi01g12370, Vradi08g01400, Vradi08g12360, Vradi0330s00050, Vradi0160s00330, Vradi05g04350, Vradi0332s00190, Vradi02g06310, Vradi02g02190, Vradi09g06310,
Vradi0170s00170, Vradi0023s00720, Vradi11g00490, Vradi07g25140, Vradi05g13800, Vradi06g13810, Vradi0450s00100, Vradi02g12670, Vradi05g03220, Vradi07g05480, Vradi02g07950, Vradi11g03520, Vradi07g22730, Vradi0083s00810, Vradi09g06270, Vradi06g06950, Vradi07g19830, Vradi05g13370, Vradi08g03400, Vradi07g19220, Vradi0452s00020, Vradi11g13140, Vradi10g09500, Vradi07g01120, Vradi0303s00110,
Vradi0234s00220, Vradi05g03760, Vradi0167s00130, Vradi0398s00030, Vradi11g12260, Vradi05g03040, Vradi08g06630, Vradi0137s00130, Vradi0275s00010, Vradi06g11510, Vradi02g12820, Vradi05g15470, Vradi06g00300, Vradi0360s00090, Vradi0149s00280, Vradi03g04620, Vradi05g14250, Vradi07g18390, Vradi06g08600, Vradi0194s00040, Vradi01g04030, Vradi11g05060, Vradi0360s00060, Vradi0246s00190, Vradi11g05730,
Vradi06g16850, Vradi05g20040, Vradi0070s00230, Vradi06g09110, Vradi02g09940, Vradi0384s00030, Vradi0146s00020, Vradi09g03580, Vradi01g03540, Vradi07g12170, Vradi0171s00250, Vradi0871s00020, Vradi11g12780, Vradi10g01060, Vradi0170s00110, Vradi03g06360, Vradi11g04710, Vradi07g23790, Vradi11g09200, Vradi0262s00010, Vradi04g08680, Vradi03g00650, Vradi0195s00020, Vradi0398s00040, Vradi02g07400,
Vradi0086s00400, Vradi05g22020, Vradi0023s00890, Vradi08g07260, Vradi0389s00020, Vradi05g12650, Vradi09g07570, Vradi07g05190, Vradi10g03000, Vradi01g08390, Vradi0043s00760, Vradi0201s00060, Vradi0153s00200, Vradi05g21710, Vradi0373s00100, Vradi10g08820, Vradi10g02950, Vradi06g08880, Vradi09g05890, CSBP, Vradi0221s00060, Vradi10g06360, Vradi01g12290, Vradi06g09680, Vradi0184s00140,
Vradi05g19380, Vradi06g12150, Vradi04g07770, Vradi02g04580, Vradi10g06880, Vradi05g10670, Vradi10g02790, Vradi08g21030, Vradi07g08350, Vradi07g17920, Vradi01g00110, Vradi02g06520, Vradi0007s00540, Vradi08g12070, Vradi06g15130, Vradi06g08140, Vradi02g13230, Vradi06g03970, Vradi10g05420, Vradi0051s00470, Vradi08g06200, Vradi0051s00210, Vradi07g23840, Vradi0180s00080, Vradi04g04590,
Vradi02g08730, Vradi08g16150, Vradi06g07680, Vradi07g03420, Vradi07g23810, Vradi05g13700, Vradi03g05960, Vradi06g10340, Vradi01g14020, Vradi03g03990, Vradi0431s00030, Vradi01g06310, Vradi03g03120, Vradi03g07540, Vradi07g09920, Vradi0086s00170, Vradi06g06410, Vradi07g29800, Vradi04g11540, Vradi05g12450, Vradi08g15100, Vradi10g10470, Vradi0297s00060, Vradi07g15150, Vradi11g02060,
Vradi08g13720, Vradi01g00150, Vradi06g00680, Vradi03g02510, Vradi07g06960, Vradi11g03110, Vradi07g24200, Vradi08g10520, Vradi0043s00690, Vradi07g18950, Vradi08g06230, Vradi10g13090, Vradi11g00760, Vradi05g14630, Vradi10g11470, Vradi08g05930, Vradi01g12400, Vradi09g02630, Vradi06g08180, Vradi08g14370, Vradi11g02890, Vradi0179s00140, Vradi02g03710, Vradi0337s00020, Vradi04g01100,
Vradi07g10590, Vradi05g16280, Vradi10g03260, Vradi05g22010, Vradi02g02030, Vradi01g09160, Vradi01g12010, Vradi0070s00380, Vradi0169s00020, Vradi04g04140, Vradi11g11570, Vradi11g10270, Vradi07g22170, Vradi08g02210, Vradi0134s00540, Vradi04g01940, Vradi05g05380, Vradi0129s00060, Vradi0111s00090, Vradi09g01340, Vradi01g08660, Vradi02g12690, Vradi07g11660, Vradi0184s00350, Vradi10g09880,
Vradi07g21490, Vradi05g11700, Vradi06g04230, Vradi0134s00400, Vradi0169s00200, Vradi11g09420, Vradi01g09510, Vradi08g02520, Vradi11g13280, Vradi03g09880, Vradi11g08720, Vradi11g03700, Vradi0386s00020, Vradi04g06630, Vradi0223s00130, Vradi07g15500, Vradi07g25260, Vradi06g13270, Vradi09g08600, Vradi05g15720, Vradi01g02960, Vradi10g12580, Vradi05g09900, Vradi05g22550, Vradi0275s00100,
Vradi09g05290, Vradi0153s00160, Vradi07g25310, Vradi05g15190, Vradi10g00520, Vradi08g00320, Vradi10g09710, Vradi0230s00080, Vradi08g11720, Vradi04g04910, Vradi02g00230, Vradi10g00840, Vradi08g00970, Vradi11g05230, Vradi04g09350, Vradi05g19810, Vradi07g17870, Vradi0268s00090, Vradi02g11080, Vradi10g12110, Vradi10g05320, Vradi0131s00050, Vradi08g20270, Vradi07g13200, Vradi11g09510,
Vradi08g19250, Vradi0137s00150, Vradi0100s00040, Vradi0100s00540, Vradi08g18150, Vradi07g07700, Vradi08g08820, Vradi01g02230, Vradi05g04660, Vradi0359s00020, Vradi07g29250, Vradi11g01650, Vradi0246s00220, Vradi08g16650, Vradi07g19190, Vradi02g00520, Vradi11g04870, Vradi06g00310, Vradi05g17030, Vradi03g01330, Vradi0198s00030, Vradi09g09860, Vradi06g07990, Vradi1137s00010, Vradi06g12290,
Vradi11g13260, Vradi06g02550, Vradi09g08830, Vradi08g03760, Vradi07g27410, Vradi0083s01200, Vradi07g13650, Vradi05g19280, Vradi03g09200, Vradi06g06210, Vradi0381s00020, Vradi07g25270, Vradi01g05830, Vradi09g09820, Vradi06g13480, Vradi11g06050, Vradi0321s00080, Vradi08g01070, Vradi0007s02330, Vradi07g30010, Vradi05g03470, Vradi02g11340, Vradi01g03680, Vradi04g08660, Vradi06g11130,
Vradi0158s00570, Vradi08g20950, Vradi11g00820, Vradi0161s00060, Vradi02g00580, Vradi06g04320, Vradi0048s00570, Vradi01g14430, Vradi0300s00060, Vradi0043s00720, Vradi07g17130, Vradi0122s00350, Vradi05g01380, Vradi10g02140, Vradi0023s00860, Vradi04g00810, Vradi07g05470, Vradi0198s00220, Vradi02g00480, Vradi10g00950, Vradi05g20710, Vradi04g09440, Vradi04g05550, Vradi04g11250, Vradi08g15070,
Vradi10g03910, Vradi05g06870, Vradi06g16270, Vradi03g06580, Vradi0268s00060, Vradi0450s00070, Vradi0108s00120, Vradi0332s00260, Vradi10g06820, Vradi0301s00130, Vradi07g29070, Vradi03g06150, Vradi07g23660, Vradi01g12140, Vradi01g14580, Vradi10g11050, Vradi07g30490, Vradi07g13710, Vradi07g01310, Vradi0271s00050, Vradi05g06300, Vradi05g05350, Vradi05g16180, Vradi09g07640, Vradi0415s00030,
Vradi11g04700, Vradi0190s00350, Vradi09g02020, Vradi07g00900, Vradi0086s00440, Vradi07g26600, Vradi11g09720, Vradi07g29050, Vradi03g10190, Vradi02g14300, Vradi06g04650, Vradi04g07480, Vradi06g10970, Vradi07g05810, Vradi06g12200, Vradi04g02120, Vradi07g23010, Vradi01g05750, Vradi0147s00160, Vradi07g07790, Vradi01g11160, Vradi11g13080, Vradi07g04040, Vradi06g14130, Vradi11g11950,
Vradi04g08670, Vradi08g09210, Vradi01g00720, Vradi08g12250, Vradi11g10530, Vradi11g08120, Vradi08g04600, Vradi10g12810, Vradi05g16570, Vradi10g10460, Vradi05g20140, Vradi01g02180, Vradi0234s00150, Vradi03g09720, Vradi10g12770, Vradi08g01440, Vradi0007s00500, Vradi05g22650, Vradi08g23350, Vradi08g13460, Vradi09g01600, Vradi05g02830, Vradi0294s00060, Vradi06g04090, Vradi11g07230,
Vradi05g16190, Vradi08g00010, Vradi11g00170, Vradi0007s00080, Vradi07g24700, Vradi05g10160, Vradi0285s00080, Vradi07g03490, Vradi01g14590, Vradi08g07190, Vradi06g11680, Vradi0153s00210, Vradi10g09090, Vradi05g03190, Vradi11g02390, Vradi0417s00040, Vradi07g29090, Vradi07g24970, Vradi11g06090, Vradi04g01490, Vradi08g17910, Vradi08g12120, Vradi02g04720, Vradi05g18240, Vradi11g09290,
Vradi05g01630, Vradi02g03700, Vradi11g02170, Vradi02g13150, Vradi11g02550, Vradi08g13730, Vradi08g10810, Vradi09g06300, Vradi05g01230, Vradi0246s00400, Vradi04g04820, Vradi01g04600, Vradi05g11690, Vradi01g08380, Vradi02g05380, Vradi09g09240, Vradi0246s00060, Vradi07g06030, Vradi06g13640, Vradi04g00060, Vradi06g03980, Vradi07g25970, Vradi0222s00030, Vradi05g11910, Vradi05g12300,
Vradi0043s00260, Vradi0129s00020, Vradi0154s00120, Vradi06g13060, Vradi06g05230, Vradi08g01660, Vradi01g01560, Vradi07g02050, Vradi06g08360, Vradi10g05000, Vradi01g02830, Vradi11g04010, Vradi08g20480, Vradi02g14310, Vradi06g02140, Vradi10g07890, Vradi05g15500, Vradi10g01760, Vradi04g06150, Vradi0129s00010, Vradi04g09020, Vradi01g11930, Vradi06g07870, Vradi05g02590, Vradi04g06990,
Vradi01g04440, Vradi04g01650, Vradi0086s00100, Vradi07g20380, Vradi02g09830, Vradi08g05280, Vradi08g05460, Vradi0360s00030, Vradi03g03340, Vradi07g24300, Vradi07g31030, Vradi11g09490, Vradi06g14790, Vradi06g08300, Vradi06g10060, Vradi06g12930, Vradi08g06790, Vradi0207s00070, Vradi11g12050, Vradi08g02950, Vradi01g10840, Vradi0319s00100, Vradi0270s00100, Vradi08g02160, Vradi10g08410,
Vradi03g00560, Vradi08g21180, Vradi05g16690, Vradi11g02720, Vradi07g25460, Vradi08g09770, Vradi07g01820, Vradi0275s00050, Vradi04g08000, Vradi09g04070, Vradi11g04250, Vradi01g04250, Vradi02g04140, Vradi08g14020, Vradi01g00200, Vradi08g03980, Vradi08g15370, Vradi0154s00390, Vradi07g07610, Vradi05g04840, Vradi0386s00030
